A KEGG organism pathway
Organism: Treponema phagedenis (Prokaryotes > Bacteria > Spirochaetota > Treponema)
Genes are placed on KEGG's reference pathway by orthology. The organism may not use every step.

Interactions and regulation (reference wiring, genes placed by orthology)
* Key: -> activation, -| inhibition, => induced expression, =| repressed expression, --- binding, -+- dissociation, ..> indirect effect, -/- lost interaction, ... state change.
* Orthophosphate is linked to the complex of pstB + pstA + FUT81_08430 [pstS] (relation type not given)
* Spermidine/Putrescine is linked to the complex of FUT81_02215 [potA] + FUT81_02210 [potB] + FUT81_02200 [potD] (relation type not given)
* Thiamine is linked to the complex of FUT81_01195 [thiQ] + FUT81_01200 [thiP] + FUT81_01205 [thiB] (relation type not given)
* Fe3+ is linked to the complex of FUT81_06925 [afuC]/FUT81_14680 [afuC]/FUT81_14690 [afuC] + FUT81_06920 [afuB]/FUT81_14685 [afuB] + FUT81_06930 [afuA]/FUT81_14695 [afuA] (relation type not given)
* Molybdate is linked to the complex of FUT81_11815 [modC] + modB + modA (relation type not given)
* Lipoprotein is linked to the complex of FUT81_07770 [lolD] + FUT81_07765 [lolC_E_F]/FUT81_07775 [lolC_E_F] (relation type not given)
* L-Arginine/L-Lysine/L-Histidine is linked to the complex of FUT81_01640 [artP] + FUT81_01635 [artQ] + FUT81_01630 [artR] (relation type not given)
* Lipopolysaccharide is linked to the complex of lptB/FUT81_15430 [lptB] + FUT81_03430 [lptG] + FUT81_03435 [lptF] (relation type not given)
* Maltose/Maltodextrin is linked to ugpC (relation type not given)
* Galactose oligosaccharide/Cyclomaltodextrin/Maltodextrin is linked to ugpC (relation type not given)
* L-Valine/L-Leucine/L-Isoleucine is linked to the complex of FUT81_08995 [livF] + FUT81_09000 [livG] + FUT81_09005 [livM] + FUT81_09010 [livH] + FUT81_09015 [livK] (relation type not given)
* Melibiose/Raffinose/Isomaltotriose is linked to the complex of ugpC + FUT81_01610 [msmG]/FUT81_13745 [msmG] + FUT81_01605 [msmF]/FUT81_13750 [msmF] + FUT81_01600 [msmE]/FUT81_13755 [msmE] (relation type not given)
* Lactose/L-Arabinose is linked to the complex of FUT81_03580 [lacG] + FUT81_03575 [lacF] + FUT81_03570 [lacE] (relation type not given)
* Mannitol/D-Sorbitol is linked to ugpC (relation type not given)
* Sucrose/Maltose/alpha,alpha-Trehalose is linked to ugpC (relation type not given)
* Aldotetraouronic acid is linked to the complex of FUT81_01955 [lplC]/FUT81_06955 [lplC]/FUT81_09725 [lplC] + FUT81_01945 [lplB]/FUT81_06960 [lplB]/FUT81_09720 [lplB] + FUT81_01950 [lplA]/FUT81_06950 [lplA]/FUT81_09730 [lplA] (relation type not given)
* Oligopeptide is linked to the complex of FUT81_09490 [oppF] + FUT81_09495 [oppD] + FUT81_09500 [oppC] + oppB + FUT81_09510 [oppA] (relation type not given)
* Cellobiose is linked to ugpC (relation type not given)
* alpha-1,5-L-Arabinobiose/alpha-1,5-L-Arabinotriose/alpha-1,5-L-Arabinotetraose is linked to ugpC (relation type not given)
* Chitobiose is linked to ugpC (relation type not given)
* D-Glucose/D-Mannose is linked to ugpC (relation type not given)
* Adenosine/Inosine/Uridine is linked to the complex of FUT81_04500 [bmpA]/FUT81_10660 [bmpA] + FUT81_04515 [nupC]/FUT81_10675 [nupC] + FUT81_04505 [nupA] + FUT81_04510 [nupB]/FUT81_10670 [nupB] (relation type not given)
* Zinc cation is linked to the complex of FUT81_07635 [znuC] + FUT81_07640 [znuB] + FUT81_07630 [znuA] (relation type not given)
* Zinc cation/Manganese/Fe2+ is linked to the complex of troB + FUT81_12055 [troD] + troC + FUT81_12070 [troA] (relation type not given)
* Methyl beta-D-galactoside is linked to the complex of FUT81_03890 [mglA] + FUT81_03885 [mglC] + FUT81_03895 [mglB]/FUT81_05685 [mglB] (relation type not given)
* AI-2/D-Ribose/D-Xylose is linked to the complex of FUT81_04330 [rbsA]/FUT81_08885 [rbsA] + rbsC/FUT81_04335 [rbsC] + FUT81_04345 [rbsB]/FUT81_08895 [rbsB] (relation type not given)
* Nickel is linked to FUT81_05530 [cbiK]/FUT81_05535 [cbiK] (relation type not given)
* Biotin is linked to the complex of FUT81_12605 [bioN] + FUT81_12600 [bioM] + FUT81_12595 [bioY] (relation type not given)
* Biotin is linked to the complex of FUT81_08305 [ecfT]/FUT81_14845 [ecfT]/FUT81_15555 [ecfT] + FUT81_12595 [bioY] (relation type not given)
* Riboflavin is linked to the complex of FUT81_01845 [rfuA] + FUT81_01835 [rfuC] + FUT81_01840 [rfuB] + FUT81_01830 [rfuD] (relation type not given)
* myo-Inositol is linked to the complex of FUT81_07255 [inositol transport system ATP-binding protein] + FUT81_07250 [inositol transport system permease protein] + FUT81_07260 [inositol transport system substrate-binding protein] (relation type not given)

Genes
* modA (FUT81_11825): molybdate ABC transporter substrate-binding protein [K02020]
* modB (FUT81_11820): molybdate ABC transporter permease subunit [K02018]
* FUT81_11815: ATP-binding cassette domain-containing protein [K02017; EC 7.3.2.5]
* FUT81_06930: extracellular solute-binding protein [K02012]
* FUT81_14695: ABC transporter substrate-binding protein [K02012]
* FUT81_06920: iron ABC transporter permease [K02011]
* FUT81_14685: iron ABC transporter permease [K02011]
* FUT81_06925: ABC transporter ATP-binding protein [K02010; EC 7.2.2.7]
* FUT81_14680: ABC transporter ATP-binding protein [K02010; EC 7.2.2.7]
* FUT81_14690: ABC transporter ATP-binding protein [K02010; EC 7.2.2.7]
* FUT81_01205: thiamine ABC transporter substrate-binding protein [K02064]
* FUT81_01200: iron ABC transporter permease [K02063]
* FUT81_01195: ABC transporter ATP-binding protein [K02062; EC 7.6.2.15]
* FUT81_02200: extracellular solute-binding protein [K11069]
* FUT81_02210: ABC transporter permease [K11071]
* FUT81_02215: ABC transporter ATP-binding protein [K11072; EC 7.6.2.11]
* ugpC (FUT81_02945): sn-glycerol-3-phosphate ABC transporter ATP-binding protein UgpC [K10112; EC 7.5.2.-]
* FUT81_01600: carbohydrate ABC transporter substrate-binding protein [K10117]
* FUT81_13755: carbohydrate ABC transporter substrate-binding protein [K10117]
* FUT81_01605: sugar ABC transporter permease [K10118]
* FUT81_13750: sugar ABC transporter permease [K10118]
* FUT81_01610: carbohydrate ABC transporter permease [K10119]
* FUT81_13745: carbohydrate ABC transporter permease [K10119]
* FUT81_03570: sugar ABC transporter substrate-binding protein [K10188]
* FUT81_03575: sugar ABC transporter permease [K10189]
* FUT81_03580: carbohydrate ABC transporter permease [K10190]
* FUT81_01950: extracellular solute-binding protein [K17318]
* FUT81_06950: extracellular solute-binding protein [K17318]
* FUT81_09730: ABC transporter substrate-binding protein [K17318]
* FUT81_01945: sugar ABC transporter permease [K17319]
* FUT81_06960: sugar ABC transporter permease [K17319]
* FUT81_09720: sugar ABC transporter permease [K17319]
* FUT81_01955: carbohydrate ABC transporter permease [K17320]
* FUT81_06955: carbohydrate ABC transporter permease [K17320]
* FUT81_09725: carbohydrate ABC transporter permease [K17320]
* FUT81_04500: BMP family ABC transporter substrate-binding protein [K07335]
* FUT81_10660: BMP family ABC transporter substrate-binding protein [K07335]
* FUT81_04510: ABC transporter permease [K23535]
* FUT81_10670: ABC transporter permease [K23535]
* FUT81_04515: ABC transporter permease [K23536]
* FUT81_10675: ABC transporter permease [K23536]
* FUT81_04505: ABC transporter ATP-binding protein [K23537]
* FUT81_04345: substrate-binding domain-containing protein [K10439]
* FUT81_08895: D-ribose ABC transporter substrate-binding protein [K10439]
* FUT81_04335: ABC transporter permease [K10440]
* rbsC (FUT81_08890): ribose ABC transporter permease [K10440]
* FUT81_04330: sugar ABC transporter ATP-binding protein [K10441; EC 7.5.2.7]
* FUT81_08885: sugar ABC transporter ATP-binding protein [K10441; EC 7.5.2.7]
* rbsD (FUT81_08880): D-ribose pyranase [K06726; EC 5.4.99.62]
* FUT81_03895: substrate-binding domain-containing protein [K10540]
* FUT81_05685: galactose ABC transporter substrate-binding protein [K10540]
* FUT81_03885: galactoside ABC transporter permease [K10541]
* FUT81_03890: sugar ABC transporter ATP-binding protein [K10542; EC 7.5.2.11]
* FUT81_07260: sugar ABC transporter substrate-binding protein [K17213]
* FUT81_07250: ABC transporter permease [K17214]
* FUT81_07255: sugar ABC transporter ATP-binding protein [K17215]
* FUT81_08430: phosphate ABC transporter substrate-binding protein [K02040]
* pstA (FUT81_08440): phosphate ABC transporter permease PstA [K02038]
* pstB (FUT81_08445): phosphate ABC transporter ATP-binding protein [K02036; EC 7.3.2.1]
* FUT81_01640: transporter substrate-binding domain-containing protein [K23059]
* FUT81_01635: amino acid ABC transporter permease [K17077]
* FUT81_01630: amino acid ABC transporter ATP-binding protein [K23060; EC 7.4.2.1]
* FUT81_09015: ABC transporter substrate-binding protein [K01999]
* FUT81_09010: branched-chain amino acid ABC transporter permease [K01997]
* FUT81_09005: branched-chain amino acid ABC transporter permease [K01998]
* FUT81_09000: ABC transporter ATP-binding protein [K01995]
* FUT81_08995: ABC transporter ATP-binding protein [K01996]
* FUT81_09510: peptide ABC transporter substrate-binding protein [K15580]
* oppB (FUT81_09505): oligopeptide ABC transporter permease OppB [K15581]
* FUT81_09500: ABC transporter permease [K15582]
* FUT81_09495: ABC transporter ATP-binding protein [K15583]
* FUT81_09490: ATP-binding cassette domain-containing protein [K10823]
* FUT81_07630: ABC transporter substrate-binding protein [K09815]
* FUT81_07640: metal ABC transporter permease [K09816]
* FUT81_07635: metal ABC transporter ATP-binding protein [K09817; EC 7.2.2.20]
* FUT81_12070: manganese transporter [K11707]
* troC (FUT81_12060): transition metal ABC transporter permease subunit TroC [K11708]
* FUT81_12055: metal ABC transporter permease [K11709]
* troB (FUT81_12065): transition metal ABC transporter ATP-binding protein TroB [K11710; EC 7.2.2.5]
* FUT81_05530: DUF4198 domain-containing protein [K10094]
* FUT81_05535: DUF4198 domain-containing protein [K10094]
* FUT81_12595: biotin transporter BioY [K03523]
* FUT81_12605: hypothetical protein [K16783]
* FUT81_12600: ABC transporter ATP-binding protein [K16784; EC 7.6.2.-]
* FUT81_08305: energy-coupling factor transporter transmembrane protein EcfT [K16785]
* FUT81_14845: energy-coupling factor transporter transmembrane protein EcfT [K16785]
* FUT81_15555: energy-coupling factor transporter transmembrane protein EcfT [K16785]
* FUT81_01845: BMP family ABC transporter substrate-binding protein [K23510]
* FUT81_01835: ABC transporter permease [K23511]
* FUT81_01830: ABC transporter permease [K23512]
* FUT81_01840: ATP-binding cassette domain-containing protein [K23513]
* FUT81_07765: ABC transporter permease [K09808]
* FUT81_07775: ABC transporter permease [K09808]
* FUT81_07770: ABC transporter ATP-binding protein [K09810; EC 7.6.2.-]
* FUT81_03435: YjgP/YjgQ family permease [K07091]
* FUT81_03430: YjgP/YjgQ family permease [K11720]
* lptB (FUT81_01015): LPS export ABC transporter ATP-binding protein [K06861; EC 7.5.2.5]
* FUT81_15430: sugar ABC transporter ATP-binding protein [K06861; EC 7.5.2.5]
* FUT81_01435: ABC transporter ATP-binding protein [K14698; EC 7.-.-.-]
* FUT81_03510: ABC transporter ATP-binding protein [K14698; EC 7.-.-.-]
* FUT81_12715: ABC transporter ATP-binding protein [K14698; EC 7.-.-.-]
* FUT81_01440: ABC transporter ATP-binding protein [K14699; EC 7.-.-.-]
* FUT81_03515: ABC transporter ATP-binding protein [K14699; EC 7.-.-.-]
* FUT81_12720: ABC transporter ATP-binding protein [K14699; EC 7.-.-.-]
* cydC (FUT81_00790): thiol reductant ABC exporter subunit CydC [K16012]
* FUT81_08165: ABC transporter ATP-binding protein [K16012]
* FUT81_12725: ABC transporter ATP-binding protein [K16012]
* cydD (FUT81_00795): thiol reductant ABC exporter subunit CydD [K16013]
* FUT81_12730: ABC transporter ATP-binding protein [K16013]
* FUT81_07825: ABC-F family ATP-binding cassette domain-containing protein [K18231]

This pathway is ABC transporters - Treponema phagedenis.
KEGG pathway tphg02010
Class: Environmental Information Processing > Membrane transport
